Calvin cycle in Tanticharoenia sakaeratensis NBRC 103193

Class: Carbohydrate biosynthesis. Proteins placed by automatic annotation (unreviewed entries).

Member: fructose-bisphosphate aldolase (EC 4.1.2.13). Genes: Tasa_058_019 (A0A0D6MQT3)
  beta-D-fructose 1,6-bisphosphate = D-glyceraldehyde 3-phosphate + dihydroxyacetone phosphate [RHEA:14729]
